AGORA2 Lachnospiraceae nov ERR1022386: Methionine and cysteine metabolism
Organism: Lachnospiraceae nov ERR1022386
18 reactions and 18 genes.
Reactions are grouped by the subsystem they have in other AGORA2 strains.

reaction | equation | compartment | EC | gene rule | PMID
Adenosylhomocysteinase | S-Adenosyl-L-homocysteine + H2O ⇌ Adenosine + L-homocysteine | cytoplasm | 3.3.1.1 | ERR1022386.contigs.RAST.CDS.2576 | -
O-Acetyl-L-homoserine acetate-lyase | O-Acetyl-L-homoserine + Reduced thioredoxin + thiosulfate(2-) ⇌ Acetate + H+ + L-homocysteine + Sulfite + Oxidized thioredoxin | cytoplasm | 2.5.1.49 | ERR1022386.contigs.RAST.CDS.3438 or ERR1022386.contigs.RAST.CDS.2059 | -
cysteine synthase (Thiosulfate) | O-Acetyl-L-serine + Reduced thioredoxin + thiosulfate(2-) ⇌ Acetate + L-cysteine + H+ + Sulfite + Oxidized thioredoxin | cytoplasm | 2.5.1.47 | ERR1022386.contigs.RAST.CDS.134 | -
Cysteine Desulfhydrase | L-cysteine + H2O → Hydrogen sulfide + Ammonium + Pyruvate | cytoplasm | 4.4.1.1 | ERR1022386.contigs.RAST.CDS.1573 or ERR1022386.contigs.RAST.CDS.2565 or ERR1022386.contigs.RAST.CDS.799 | -
O-acetylhomoserine (thiol)-lyase | O-Acetyl-L-homoserine + Hydrogen sulfide → Acetate + H+ + L-homocysteine | cytoplasm | 2.5.1.49 | ERR1022386.contigs.RAST.CDS.3438 or ERR1022386.contigs.RAST.CDS.2059 | -
5-MethyltetrahydrofolateL-homocysteine S-methyltransferase | 5-Methyltetrahydrofolate + L-homocysteine ⇌ H+ + L-methionine + 5,6,7,8-Tetrahydrofolate | cytoplasm | 2.1.1.13 | ERR1022386.contigs.RAST.CDS.2294 or ERR1022386.contigs.RAST.CDS.2295 | -
Methionine Adenosyltransferase | ATP + H2O + L-methionine → S-Adenosyl-L-methionine + phosphate + Diphosphate | cytoplasm | 2.5.1.6 | ERR1022386.contigs.RAST.CDS.2609 | -
cysteine synthase | O-Acetyl-L-serine + Hydrogen sulfide → Acetate + L-cysteine + H+ | cytoplasm | 2.5.1.47 | ERR1022386.contigs.RAST.CDS.134 | -
O-Acetyl-L-homoserine succinate-lyase (adding cysteine) | O-Acetyl-L-homoserine + L-cysteine → Acetate + L-cystathionine + H+ | cytoplasm | 2.5.1.48 | ERR1022386.contigs.RAST.CDS.2567 or ERR1022386.contigs.RAST.CDS.2566 | -
cystathionine b-lyase | L-cystathionine + H2O → L-homocysteine + Ammonium + Pyruvate | cytoplasm | 4.4.1.8 | ERR1022386.contigs.RAST.CDS.2565 or ERR1022386.contigs.RAST.CDS.1573 or ERR1022386.contigs.RAST.CDS.799 | -
O-succinylhomoserine lyase reversible | L-cysteine + O-Succinyl-L-homoserine ⇌ L-cystathionine + H+ + Succinate | cytoplasm | 4.2.99.9 | ERR1022386.contigs.RAST.CDS.2566 or ERR1022386.contigs.RAST.CDS.2567 | -
O-succinylhomoserine lyase (H2S), irreversible | Hydrogen sulfide + O-Succinyl-L-homoserine → H+ + L-homocysteine + Succinate | cytoplasm | 4.2.99.9 | ERR1022386.contigs.RAST.CDS.3438 or ERR1022386.contigs.RAST.CDS.2059 | -
S-adenosylhomocysteine nucleosidase reversible | S-Adenosyl-L-homocysteine + H2O ⇌ Adenine + S-Ribosyl-L-homocysteine | cytoplasm | 3.2.2.9 | ERR1022386.contigs.RAST.CDS.3302 and ERR1022386.contigs.RAST.CDS.3302 | -
S-ribosylhomocysteine cleavage enzyme | S-Ribosyl-L-homocysteine → 4,5-dihydroxy-2,3-pentanedione + L-homocysteine | cytoplasm | 4.4.1.21 | ERR1022386.contigs.RAST.CDS.3027 | -
homoserine O-succinyltransferase | L-homoserine + Succinyl-CoA → CoA + O-Succinyl-L-homoserine | cytoplasm | 2.3.1.46 | ERR1022386.contigs.RAST.CDS.2429 | -
O-succinylhomoserine lyase (elimination) | H2O + O-Succinyl-L-homoserine → 2-Oxobutanoate + H+ + Ammonium + Succinate | cytoplasm | - | ERR1022386.contigs.RAST.CDS.2567 or ERR1022386.contigs.RAST.CDS.2566 | -
Serine acetyltransferase (EC 2.3.1.30) | Acetyl-CoA + L-serine → O-Acetyl-L-serine + CoA | cytoplasm | 2.3.1.30 | ERR1022386.contigs.RAST.CDS.2403 | -
L-Serine Ammonia-Lyase Ec:4.3.1.17 | L-serine → Ammonium + Pyruvate | cytoplasm | 4.3.1.17 | ERR1022386.contigs.RAST.CDS.1967 and ERR1022386.contigs.RAST.CDS.1966 | -